Phosphatidylethanolamine biosynthesis in Desulfomonile tiedjei DSM 6799

Class: Phospholipid metabolism. Proteins placed by automatic annotation (unreviewed entries).

Sub-pathway: phosphatidylethanolamine from CDP-diacylglycerol
Step 2 of 2: phosphatidylserine decarboxylase (EC 4.1.1.65). Genes: psd (Desti_0049, I4BZQ8)
  a 1,2-diacyl-sn-glycero-3-phospho-L-serine + H(+) = a 1,2-diacyl-sn-glycero-3-phosphoethanolamine + CO2 [RHEA:20828]
